Protoporphyrin-IX biosynthesis in Flavobacterium luteum

Class: Porphyrin-containing compound metabolism. Proteins placed by automatic annotation (unreviewed entries).

Sub-pathway: 5-aminolevulinate from L-glutamyl-tRNA(Glu)
Step 1 of 2: glutamyl-tRNA reductase (EC 1.2.1.70). Genes: hemA (F6464_06605, A0A7J5AHL5)
  (S)-4-amino-5-oxopentanoate + tRNA(Glu) + NADP(+) = L-glutamyl-tRNA(Glu) + NADPH + H(+) [RHEA:12344]
Step 2 of 2: glutamate-1-semialdehyde 2,1-aminomutase (EC 5.4.3.8). Genes: hemL (F6464_04385, A0A7J5AG76)
  (S)-4-amino-5-oxopentanoate = 5-aminolevulinate [RHEA:14265]

Sub-pathway: coproporphyrinogen-III from 5-aminolevulinate
Step 1 of 4: porphobilinogen synthase (EC 4.2.1.24). Genes: hemB (F6464_06580, A0A7J5AHK5)
  2 5-aminolevulinate = porphobilinogen + 2 H2O + H(+) [RHEA:24064]
Step 4 of 4: uroporphyrinogen decarboxylase (EC 4.1.1.37). Genes: hemE (F6464_06590, A0A7J5AHB3)
  uroporphyrinogen III + 4 H(+) = coproporphyrinogen III + 4 CO2 [RHEA:19865]

Sub-pathway: protoporphyrinogen-IX from coproporphyrinogen-III (AdoMet route)
Step 1 of 1: coproporphyrinogen dehydrogenase (EC 1.3.98.3). Genes: hemN (F6464_11865, A0A7J5AAZ8)
  coproporphyrinogen III + 2 S-adenosyl-L-methionine = protoporphyrinogen IX + 2 5'-deoxyadenosine + 2 L-methionine + 2 CO2 [RHEA:15425]

Sub-pathway: protoporphyrin-IX from protoporphyrinogen-IX
Step 1 of 1. Genes: F6464_06620 (A0A7J5AHN0)
  protoporphyrinogen IX + 3 A = protoporphyrin IX + 3 AH2 [RHEA:62000]
